One subsystem of 1931275.8 (emmamglass/ProbioticsAndWomensHealth), a genome-scale metabolic model of Neisseria dumasiana: 10 reactions and 7 genes.
The model file names no subsystems; reactions are grouped by the subsystem or pathway that their identifiers have in BiGG, VMH, KEGG or MetaCyc, so a group may be only a fragment of its pathway.
Identifiers like ami:Amir_3796 are KEGG genes, often of other species, which seem to stand in for this genome's matching genes.

- Manninotriose + H2O ⇌ Galactose + Melibiose in the cytosol. Manninotriose Galactohydrolase (EC 3.2.1.22), encoded by ami:Amir_3796 or afs:AFR_29165.
- Galactosylglycerol + H2O ⇌ Glycerol + Galactose in the cytosol. Galactosylglycerol Galactohydrolase (EC 3.2.1.22), encoded by ami:Amir_3796 or afs:AFR_29165.
- Melibiitol + H2O ⇌ Sorbitol + Galactose in the cytosol. Melibiitol Galactohydrolase (EC 3.2.1.22), encoded by ami:Amir_3796 or afs:AFR_29165.
- Epimelibiose + H2O ⇌ D-Mannose + Galactose in the cytosol. Epimelibiose Galactohydrolase (EC 3.2.1.22), encoded by ami:Amir_3796 or afs:AFR_29165.
- Galactinol + H2O ⇌ Galactose + L-Inositol in the cytosol. 3-O-Alpha-D-Galactosyl-1D-Myo-Inositol Galactohydrolase (EC 3.2.1.22), encoded by ami:Amir_3796 or afs:AFR_29165.
- Melibiose + H2O ⇌ alpha-D-Galactose + ALPHA-D-GLUCOSE in the cytosol. Melibiose Galactohydrolase (EC 3.2.1.22), encoded by ami:Amir_3796 or afs:AFR_29165.
- Melitose + H2O ⇌ Sucrose + alpha-D-Galactose in the cytosol. R06070 (EC 3.2.1.-, 3.2.1.22), encoded by ami:Amir_3796 or afs:AFR_29165.
- H2O + Sucrose ⇌ D-Fructose + ALPHA-D-GLUCOSE in the cytosol. Sucrose Alpha-Glucohydrolase (EC 3.2.1.10, 3.2.1.20, 3.2.1.26), encoded by dco:SAMEA4475696_1400.
- Stachyose + H2O ⇌ Melitose + alpha-D-Galactose in the cytosol. R03634 (EC 3.2.1.22), encoded by ami:Amir_3796 or afs:AFR_29165.
- UDP-glucose ⇌ UDP-galactose in the cytosol. 4-epimerase (EC 5.1.3.2), encoded by sphr:BSY17_2332 or nzl:D0T92_03205 or svi:Svir_23780 or nzl:D0T92_11125.

Subsystem: Galactose metabolism